Organism: Fusarium langsethiae. Proteins placed by automatic annotation (unreviewed entries).

Sub-pathway: xanthine from guanine
Step 1 of 1: guanine deaminase (EC 3.5.4.3). Genes: FLAG1_09413 (A0A0N0DC62)
  guanine + H2O + H(+) = xanthine + NH4(+) [RHEA:14665]

Pathway: guanine degradation (purine metabolism) in Fusarium langsethiae.
